A KEGG organism pathway
Organism: Acinetobacter shaoyimingii (Prokaryotes > Bacteria > other Gammaproteobacteria > Acinetobacter)
Genes are placed on KEGG's reference pathway by orthology. The organism may not use every step.

Reactions:
- O-1-Alk-1-enyl-2-acyl-sn-glycero-3-phosphoethanolamine => 1-(1-Alkenyl)-sn-glycero-3-phosphoethanolamine. O-1-Alk-1-enyl-2-acyl-sn-glycero-3-phosphoethanolamine + H2O <=> 1-(1-Alkenyl)-sn-glycero-3-phosphoethanolamine + Carboxylate (R07379, EC 3.1.1.4). Catalysed by phospholipase A1/A2: G8E00_07490.
- O-1-Alk-1-enyl-2-acyl-sn-glycero-3-phosphoethanolamine => 1-Alkenyl-2-acylglycerol. O-1-Alk-1-enyl-2-acyl-sn-glycero-3-phosphoethanolamine + H2O <=> 1-Alkenyl-2-acylglycerol + Ethanolamine phosphate (R07381, EC 3.1.4.3). Catalysed by phospholipase C: G8E00_00450.
- 1-Radyl-2-acyl-sn-glycero-3-phosphocholine => 1-Organyl-2-lyso-sn-glycero-3-phosphocholine. 1-Radyl-2-acyl-sn-glycero-3-phosphocholine + H2O <=> 1-Organyl-2-lyso-sn-glycero-3-phosphocholine + Carboxylate (R07387, EC 3.1.1.4). Catalysed by phospholipase A1/A2: G8E00_07490.

This pathway is Ether lipid metabolism - Acinetobacter shaoyimingii.
KEGG pathway asha00565
Class: Metabolism > Lipid metabolism
